Nitrogen metabolism in Paraburkholderia fungorum
Subsystem of Paraburkholderia_fungorum_MAG_02_testmultiplegenomes (TheMEMOLab/SalmonMicrobialGenomeAtlas_SMGA), a genome-scale metabolic model of Paraburkholderia fungorum. It holds 3 reactions and 2 genes.

1. Cyanate C-N-lyase (CYNTCNL)
   Cyanate + H+ + Bicarbonate ⇌ Carbamate + CO2  (cytosol)
   Genes: Paraburkholderia_fungorum_MAG_02__testmultiplegenomes.RAST.CDS.4558

2. nitric oxide dioxygenase (NODOx), EC 1.14.12.17
   NADH + 2 Nitric oxide + 2 O2 → H+ + NAD+ + 2 Nitrate  (cytosol)
   Genes: Paraburkholderia_fungorum_MAG_02__testmultiplegenomes.RAST.CDS.7522

3. nitric oxide dioxygenase (NODOy), EC 1.14.12.17
   NADPH + 2 Nitric oxide + 2 O2 → H+ + NADP+ + 2 Nitrate  (cytosol)
   Genes: Paraburkholderia_fungorum_MAG_02__testmultiplegenomes.RAST.CDS.7522